Selenocysteinyl-tRNA(Sec) biosynthesis in Phenylobacterium kunshanense

Class: Aminoacyl-tRNA biosynthesis. Proteins placed by automatic annotation (unreviewed entries).

Sub-pathway: L-seryl-tRNA(Sec) from L-serine and tRNA(Sec)
Step 1 of 1: serine--tRNA ligase (EC 6.1.1.11). Genes: serS (DJ019_20210, A0A328B4G1)
  tRNA(Ser) + L-serine + ATP = L-seryl-tRNA(Ser) + AMP + diphosphate + H(+) [RHEA:12292]
  tRNA(Sec) + L-serine + ATP = L-seryl-tRNA(Sec) + AMP + diphosphate + H(+) [RHEA:42580]
